Cationic antimicrobial peptide (CAMP) resistance - Candidatus Solibacter usitatus
KEGG pathway sus01503
Organism: Candidatus Solibacter usitatus (Prokaryotes > Bacteria > Acidobacteriota > Solibacter)
Derived from the reference map by orthology, which does not show that the pathway is active here.
Class: Human Diseases > Drug resistance: antimicrobial

Cationic antimicrobial peptides (CAMPs) play an important role in host defense against microbial infection and are key components of the innate immune response. These are found among all classes of life ranging from prokaryotes to humans. In addition to the natural peptides, thousands of synthetic variants have been produced. CAMPs weaken the integrity of the bacterial inner and outer membranes and subsequently kill bacterial cells. On the other hand, bacteria have developed a number of mechanisms against CAMPs. These resistance mechanisms include decreased affinity to CAMPs by substitution of anionic cell surface constituents with cationic molecules; biosynthesis and crosslinking of cell envelope components; external trapping mechanisms that bind or neutralize the CAMPs by direct secretion of proteins, or the release of CAMPs binding molecules from the host cell surface; membrane efflux pumps; and production of peptidases.

Interactions and regulation (reference wiring, genes placed by orthology):
* Key: -> activation, -| inhibition, => induced expression, =| repressed expression, --- binding, -+- dissociation, ..> indirect effect, -/- lost interaction, ... state change.
* Acid_3635 [cpxA] -> Acid_3636 [cpxR]/Acid_7043 [cpxR]
* Acid_3636 [cpxR]/Acid_7043 [cpxR] => Acid_4586 [amiABC]; Acid_7877 [ldtA_B_C_E]; Acid_2476 [degP] group (Acid_2476 [degP], Acid_3371 [degP], Acid_4958 [degP], Acid_5723 [degP], Acid_5786 [degP]); Acid_0985 [PPIA] group (Acid_0985 [PPIA], Acid_1293 [PPIA], Acid_2396 [PPIA], Acid_3660 [PPIA], Acid_4828 [PPIA], Acid_5878 [PPIA])
* Acid_2364 [acrA] group (Acid_2364 [acrA], Acid_3408 [acrA], Acid_4152 [acrA], Acid_4561 [acrA], Acid_5484 [acrA], Acid_5519 [acrA], Acid_7569 [acrA], Acid_7836 [acrA]) --- Acid_2365 [acrB] group (Acid_2365 [acrB], Acid_3409 [acrB], Acid_4151 [acrB], Acid_4562 [acrB], Acid_5485 [acrB], Acid_5518 [acrB], Acid_7568 [acrB], Acid_7835 [acrB])
* the complex of Acid_2364 [acrA] group + Acid_2365 [acrB] group --- Acid_0729 [tolC] group (Acid_0729 [tolC], Acid_2624 [tolC], Acid_4153 [tolC], Acid_4560 [tolC], Acid_4992 [tolC], Acid_5139 [tolC], Acid_5886 [tolC], Acid_5987 [tolC], Acid_6333 [tolC], Acid_6483 [tolC], Acid_7567 [tolC], Acid_7910 [tolC])
* Acid_2855 [lpxA]/Acid_6203 [lpxA] -> KDO2-lipid A

Genes:
* Acid_3635: integral membrane sensor signal transduction histidine kinase [K07640; EC 2.7.13.3]
* Acid_3636: two component transcriptional regulator, winged helix family [K07662]
* Acid_7043: two component transcriptional regulator, winged helix family [K07662]
* Acid_4586: N-acetylmuramoyl-L-alanine amidase [K01448; EC 3.5.1.28]
* Acid_7877: ErfK/YbiS/YcfS/YnhG family protein [K19236]
* Acid_2476: protease Do [K04771; EC 3.4.21.107]
* Acid_3371: protease Do [K04771; EC 3.4.21.107]
* Acid_4958: peptidase S1 and S6, chymotrypsin/Hap [K04771; EC 3.4.21.107]
* Acid_5723: PDZ/DHR/GLGF domain protein [K04771; EC 3.4.21.107]
* Acid_5786: protease Do [K04771; EC 3.4.21.107]
* Acid_0985: peptidyl-prolyl cis-trans isomerase, cyclophilin type [K03767; EC 5.2.1.8]
* Acid_1293: Peptidylprolyl isomerase [K03767; EC 5.2.1.8]
* Acid_2396: peptidyl-prolyl cis-trans isomerase, cyclophilin type [K03767; EC 5.2.1.8]
* Acid_3660: peptidyl-prolyl cis-trans isomerase, cyclophilin type [K03767; EC 5.2.1.8]
* Acid_4828: Peptidylprolyl isomerase [K03767; EC 5.2.1.8]
* Acid_5878: peptidyl-prolyl cis-trans isomerase, cyclophilin type [K03767; EC 5.2.1.8]
* Acid_2364: efflux transporter, RND family, MFP subunit [K03585]
* Acid_3408: efflux transporter, RND family, MFP subunit [K03585]
* Acid_4152: efflux transporter, RND family, MFP subunit [K03585]
* Acid_4561: efflux transporter, RND family, MFP subunit [K03585]
* Acid_5484: efflux transporter, RND family, MFP subunit [K03585]
* Acid_5519: efflux transporter, RND family, MFP subunit [K03585]
* Acid_7569: efflux transporter, RND family, MFP subunit [K03585]
* Acid_7836: efflux transporter, RND family, MFP subunit [K03585]
* Acid_2365: acriflavin resistance protein [K18138]
* Acid_3409: acriflavin resistance protein [K18138]
* Acid_4151: acriflavin resistance protein [K18138]
* Acid_4562: acriflavin resistance protein [K18138]
* Acid_5485: acriflavin resistance protein [K18138]
* Acid_5518: acriflavin resistance protein [K18138]
* Acid_7568: acriflavin resistance protein [K18138]
* Acid_7835: transporter, hydrophobe/amphiphile efflux-1 (HAE1) family [K18138]
* Acid_0729: outer membrane efflux protein [K12340]
* Acid_2624: outer membrane efflux protein [K12340]
* Acid_4153: outer membrane efflux protein [K12340]
* Acid_4560: outer membrane efflux protein [K12340]
* Acid_4992: outer membrane efflux protein [K12340]
* Acid_5139: outer membrane efflux protein [K12340]
* Acid_5886: outer membrane efflux protein [K12340]
* Acid_5987: outer membrane efflux protein [K12340]
* Acid_6333: outer membrane efflux protein [K12340]
* Acid_6483: outer membrane efflux protein [K12340]
* Acid_7567: outer membrane efflux protein [K12340]
* Acid_7910: outer membrane efflux protein [K12340]
* Acid_2855: acyl-[acyl-carrier-protein]--UDP-N-acetylglucosamine O-acyltransferase [K00677; EC 2.3.1.129]
* Acid_6203: acyl-[acyl-carrier-protein]--UDP-N-acetylglucosamine O-acyltransferase [K00677; EC 2.3.1.129]
